steviol glucoside biosynthesis (rebaudioside A biosynthesis)

Organism: Arabidopsis thaliana
Source: AraCyc 15.0
This pathway was predicted computationally in this organism.

Identifier: PWY-7071
Pathway class: Diterpenoid Biosynthesis
Evidence: computational

Summary:
Supporting evidence for this pathway in Arabidopsis thaliana col: Enzyme(s) that catalyzes one or more of the key reactions in this pathway were predicted in Arabidopsis thaliana col. 

Summary from MetaCyc:

Steviol glucosides are the sweet principles found in Stevia rebaundiana and are worldwide increasingly used as natural, low-calorie sweeteners that substitute for sucrose to counteract growing incidence of obesity and diabetes. Stevioside has been reported to be 300 times sweeter than sucrose [PMID 18556105]. The main steviol glucosides stevioside and rebaudioside A are also thermostable making them suitable for use in cooked foods. Because of the extensive use of steviol glucosides in human health and food these compounds have been thoroughly investigated and found to be neither genotoxic [PMID 19427890] [PMID 18556105] nor carcinogen or toxic in reproduction processes and have been approved for diabetes patients [PMID 22492420] [PMID 18555575] [PMID 14561506]. 

Steviol glucosides have also been reported to be effective in various in vitro anticancer tests acting as chemopreventive agents for chemical carcinogenesis [PMID 19131254] and offer therapeutic benefits through anti-inflammatory and immunomodulatory actions [PMID 19000919]. The steviol glucosides have been found to be efficient scavengers of reactive oxygen species (ROS) indicating their involvement in the antioxidant defense strategy of plants to thwart oxidative stress [PMID 21043580]. 

All the glucosidic derivatives of steviol (see steviol biosynthesis) shown in the steviol glucoside biosynthesis (rebaudioside A biosynthesis) have been detected in varying amounts in Stevia rebaundiana [PMID 21417451] [PMID 20102764]. Three out of four UDP glucosyltransferases involved in the steviol glucoside biosynthesis have been isolated from EST collections and shown to regio-selectively glucosylate multiple steps in the pathway [PMID 15610349] [PMID 16667943] [PMID 7646064]. The recombinant UTG85C2 glucosylated the C-13 hydroxyl group catalyzing the conversion of steviol to steviolmonoside [PMID 15610349] and was also capable to act in tandem with an endogenous Arabidopsis enzyme to glucosylate 19-O-β-glucopyranosyl-steviol forming rubusoside [PMID 16786291]. UTG74G1 acted on the C-19-hydroxyl of the C-4 carboxyl group catalyzing the formation of the corresponding glucosyl esters. UTG74G1 exhibited multiple glucosylation activities towards steviol forming 19-O-β-glucopyranosyl-steviol, steviolmonoside resulting in rubusoside synthesis and the glucosylation of steviolbioside producing stevioside [PMID 15610349]. The last characterized UTG, i.e. UTG76G1 was shown to transfer glucose to the C-2' and C-3' of the 13-O-glucose and catalyzed the glucosylation of steviolbioside forming rebaudioside B, and stevioside resulting in the production of rebaudioside A. The remaining fourth, and so far unidentified UGT is thought to be involved in the glucosylation of steviolmonoside producing steviolbioside and rubusoside glucosylation which would form stevioside [PMID 15610349].

The main route from steviol towards rebaudioside A based on the existing biochemical data has been proposed to be steviol to steviolmonoside, steviolbioside, stevioside and finally rebaudioside A. Steviobioside seems to be an common intermediate of two routes leading to rebaudioside A, one via stevioside and the other having rebaudioside B as intermediate [PMID 15610349]. Based on the correlation of transcripts and steviol glucoside accumulation the entry reaction catalyzed by UTG85C2 has been proposed to be the rate-limiting step of the pathway [PMID 21477883].

Steps:
1. steviol + UDP-α-D-glucose => 19-O-β-glucopyranosyl-steviol + UDP + H+ (EC 2.4.1; RXN-13520)
   no enzyme is linked to this step in the database
2. steviol + UDP-α-D-glucose => steviolmonoside + UDP + H+ (EC 2.4.1; RXN-13511)
   enzyme: steviol UDP glucosyltransferase, encoded by AT2G30150.2; evidence: computational
3. steviolmonoside + UDP-α-D-glucose => steviolbioside + UDP + H+ (EC 2.4.1; RXN-13513)
   no enzyme is linked to this step in the database
4. steviolbioside + UDP-α-D-glucose => rebaudioside B + UDP + H+ (EC 2.4.1; RXN-13516)
   no enzyme is linked to this step in the database
5. rebaudioside B + UDP-α-D-glucose => rebaudioside A + UDP + H+ (EC 2.4.1; RXN-13518)
   no enzyme is linked to this step in the database
6. steviolmonoside + UDP-α-D-glucose => rubusoside + UDP + H+ (EC 2.4.1; RXN-13512)
   no enzyme is linked to this step in the database
   follows step 2
7. 19-O-β-glucopyranosyl-steviol + UDP-α-D-glucose => rubusoside + UDP + H+ (EC 2.4.1; RXN-13521)
   enzyme: 19-O-β-glucopyranosyl steviol 13-O-glucosyltransferase, encoded by AT2G30150.2; evidence: computational
   follows step 1
8. rubusoside + UDP-α-D-glucose => stevioside + UDP + H+ (EC 2.4.1; RXN-13515)
   no enzyme is linked to this step in the database
   follows step 6
9. steviolbioside + UDP-α-D-glucose => stevioside + UDP + H+ (EC 2.4.1; RXN-13514)
   no enzyme is linked to this step in the database
   follows step 3
10. stevioside + UDP-α-D-glucose => rebaudioside A + UDP + H+ (EC 2.4.1; RXN-13517)
   no enzyme is linked to this step in the database
   follows step 8

Genes (1): AT2G30150
